L-threonine degradation via oxydo-reductase pathway in Halosaccharopolyspora lacisalsi

Class: Amino-acid degradation. Proteins placed by automatic annotation (unreviewed entries).

Sub-pathway: glycine from L-threonine
Step 1 of 2: L-threonine 3-dehydrogenase (EC 1.1.1.103). Genes: tdh (FHX42_002450, A0A839DWG1)
  L-threonine + NAD(+) = (2S)-2-amino-3-oxobutanoate + NADH + H(+) [RHEA:13161]
Step 2 of 2: glycine C-acetyltransferase (EC 2.3.1.29). Genes: kbl (FHX42_002449, A0A839E2D5)
  glycine + acetyl-CoA = (2S)-2-amino-3-oxobutanoate + CoA [RHEA:20736]
